Glycerophospholipid metabolism in Orenia marismortui DSM 5156
Subsystem of EMBL GEMs Orenia marismortui DSM 5156, a genome-scale metabolic model of Orenia marismortui DSM 5156. It holds 127 reactions and 18 genes.
The model file names no subsystems; reactions are grouped by the subsystem or pathway that their identifiers have in BiGG, VMH, KEGG or MetaCyc, so a group may be only a fragment of its pathway.

reaction | equation | compartment | EC | gene rule | PMID
Acyl-(acyl carrier protein):phosphate acyltransferase (C12:0) | Dodecanoyl-ACP (n-C12:0ACP) + H+ + Phosphate => Acyl carrier protein + Dodecanoly-phosphate (n-C12:0) | cytosol | - | WP_018249681.1 | -
Acyl-phosphate:glycerol-3-phosphate acyltransferase (C12:0) | Dodecanoly-phosphate (n-C12:0) + Glycerol 3-phosphate => 1-dodecanoyl-sn-glycerol 3-phosphate + H+ + Phosphate | cytosol | - | WP_018247549.1 | -
1-tetradecanoyl-sn-glycerol 3-phosphate O-acyltransferase (n-C12:0) | 1-dodecanoyl-sn-glycerol 3-phosphate + Dodecanoyl-ACP (n-C12:0ACP) => Acyl carrier protein + 1,2-didodecanoyl-sn-glycerol 3-phosphate | cytosol | 2.3.1.51 | WP_018248064.1 | -
CDP-diacylglycerol synthetase (n-C12:0) | CTP + H+ + 1,2-didodecanoyl-sn-glycerol 3-phosphate => CDP-1,2-didodecanoylglycerol + Diphosphate | cytosol | 2.7.7.41 | WP_018250161.1 | -
Phosphatidylglycerol synthase (n-C12:0) | CDP-1,2-didodecanoylglycerol + Glycerol 3-phosphate => CMP + H+ + Phosphatidylglycerophosphate (didodecanoyl, n-C12:0) | cytosol | 2.7.8.5 | WP_018247586.1 | -
Phosphatidylglycerol phosphate phosphatase (n-C14:0) | H2O + Phosphatidylglycerophosphate (didodecanoyl, n-C12:0) => Phosphatidylglycerol (didodecanoyl, n-C12:0) + Phosphate | cytosol | 3.1.3.27 | WP_018247585.1 | -
Phosphatidylserine syntase (n-C12:0) | CDP-1,2-didodecanoylglycerol + L-Serine => CMP + H+ + Phosphatidylserine (didodecanoyl, n-C12:0) | cytosol | 2.7.8.8 | WP_018248960.1 | -
Phosphatidylserine decarboxylase (n-C12:0) | H+ + Phosphatidylserine (didodecanoyl, n-C12:0) => CO2 + Phosphatidylethanolamine (didodecanoyl, n-C12:0) | cytosol | 4.1.1.65 | WP_018248961.1 | -
Acyl-(acyl carrier protein):phosphate acyltransferase (C14:0) | H+ + Myristoyl-ACP (n-C14:0ACP) + Phosphate => Acyl carrier protein + Tetradecanoyl-phosphate (n-C14:0) | cytosol | - | WP_018249681.1 | -
Acyl-phosphate:glycerol-3-phosphate acyltransferase (C14:0) | Glycerol 3-phosphate + Tetradecanoyl-phosphate (n-C14:0) => 1-tetradecanoyl-sn-glycerol 3-phosphate + H+ + Phosphate | cytosol | - | WP_018247549.1 | -
1-tetradecanoyl-sn-glycerol 3-phosphate O-acyltransferase (n-C14:0) | 1-tetradecanoyl-sn-glycerol 3-phosphate + Myristoyl-ACP (n-C14:0ACP) => Acyl carrier protein + 1,2-ditetradecanoyl-sn-glycerol 3-phosphate | cytosol | 2.3.1.51 | WP_018248064.1 | -
CDP-diacylglycerol synthetase (n-C14:0) | CTP + H+ + 1,2-ditetradecanoyl-sn-glycerol 3-phosphate => CDP-1,2-ditetradecanoylglycerol + Diphosphate | cytosol | 2.7.7.41 | WP_018250161.1 | -
Phosphatidylglycerol synthase (n-C14:0) | CDP-1,2-ditetradecanoylglycerol + Glycerol 3-phosphate => CMP + H+ + Phosphatidylglycerophosphate (ditetradecanoyl, n-C14:0) | cytosol | - | WP_018247586.1 | -
Phosphatidylglycerol phosphate phosphatase (n-C14:0) | H2O + Phosphatidylglycerophosphate (ditetradecanoyl, n-C14:0) => Phosphatidylglycerol (ditetradecanoyl, n-C14:0) + Phosphate | cytosol | - | WP_018247585.1 | -
Phosphatidylserine syntase (n-C14:0) | CDP-1,2-ditetradecanoylglycerol + L-Serine => CMP + H+ + Phosphatidylserine (ditetradecanoyl, n-C14:0) | cytosol | - | WP_018248960.1 | -
Phosphatidylserine decarboxylase (n-C14:0) | H+ + Phosphatidylserine (ditetradecanoyl, n-C14:0) => CO2 + Phosphatidylethanolamine (ditetradecanoyl, n-C14:0) | cytosol | - | WP_018248961.1 | -
Acylphosphatase (C14:0) | H2O + Tetradecanoyl-phosphate (n-C14:0) => 2 H+ + Phosphate + Tetradecanoate (n-C14:0) | cytosol | - | WP_018247394.1 or WP_018249028.1 | -
Acyl-(acyl carrier protein):phosphate acyltransferase (C14:1) | H+ + Phosphate + Cis-tetradec-7-enoyl-[acyl-carrier protein] (n-C14:1) => Acyl carrier protein + Tetradecanoyl-phosphate (n-C14:1) | cytosol | - | WP_018249681.1 | -
Acyl-phosphate:glycerol-3-phosphate acyltransferase (C14:1) | Glycerol 3-phosphate + Tetradecanoyl-phosphate (n-C14:1) => 1-tetradec-7-enoyl-sn-glycerol 3-phosphate + H+ + Phosphate | cytosol | - | WP_018247549.1 | -
1-tetradec-7-enoyl-sn-glycerol 3-phosphate O-acyltransferase (n-C14:1) | 1-tetradec-7-enoyl-sn-glycerol 3-phosphate + Cis-tetradec-7-enoyl-[acyl-carrier protein] (n-C14:1) => Acyl carrier protein + 1,2-ditetradec-7-enoyl-sn-glycerol 3-phosphate | cytosol | 2.3.1.51 | - | -
CDP-diacylglycerol synthetase (n-C14:1) | CTP + H+ + 1,2-ditetradec-7-enoyl-sn-glycerol 3-phosphate => CDP-1,2-ditetradec-7-enoylglycerol + Diphosphate | cytosol | 2.7.7.41 | - | -
Phosphatidylglycerol synthase (n-C14:1) | CDP-1,2-ditetradec-7-enoylglycerol + Glycerol 3-phosphate => CMP + H+ + Phosphatidylglycerophosphate (ditetradec-7-enoyl, n-C14:1) | cytosol | - | - | -
Phosphatidylglycerol phosphate phosphatase (n-C14:1) | H2O + Phosphatidylglycerophosphate (ditetradec-7-enoyl, n-C14:1) => Phosphatidylglycerol (ditetradec-7-enoyl, n-C14:1) + Phosphate | cytosol | - | WP_018247585.1 | -
Acyl-(acyl carrier protein):phosphate acyltransferase (C16:0) | H+ + Palmitoyl-ACP (n-C16:0ACP) + Phosphate => Acyl carrier protein + Hexadecanoyl-phosphate (n-C16:0) | cytosol | - | WP_018249681.1 | -
Acyl-phosphate:glycerol-3-phosphate acyltransferase (C16:0) | Glycerol 3-phosphate + Hexadecanoyl-phosphate (n-C16:0) => 1-hexadecanoyl-sn-glycerol 3-phosphate + H+ + Phosphate | cytosol | - | WP_018247549.1 | -
1-hexadecanoyl-sn-glycerol 3-phosphate O-acyltransferase (n-C16:0) | 1-hexadecanoyl-sn-glycerol 3-phosphate + Palmitoyl-ACP (n-C16:0ACP) => Acyl carrier protein + 1,2-dihexadecanoyl-sn-glycerol 3-phosphate | cytosol | 2.3.1.51 | WP_018248064.1 or WP_018249008.1 | -
CDP-diacylglycerol synthetase (n-C16:0) | CTP + H+ + 1,2-dihexadecanoyl-sn-glycerol 3-phosphate => CDP-1,2-dihexadecanoylglycerol + Diphosphate | cytosol | 2.7.7.41 | WP_018250161.1 | -
Phosphatidylglycerol synthase (n-C16:0) | CDP-1,2-dihexadecanoylglycerol + Glycerol 3-phosphate => CMP + H+ + Phosphatidylglycerophosphate (dihexadecanoyl, n-C16:0) | cytosol | 2.7.8.5 | WP_018247586.1 | -
Phosphatidylglycerol phosphate phosphatase (n-C16:0) | H2O + Phosphatidylglycerophosphate (dihexadecanoyl, n-C16:0) => Phosphatidylglycerol (dihexadecanoyl, n-C16:0) + Phosphate | cytosol | 3.1.3.27 | WP_018247585.1 | -
Phosphatidylserine syntase (n-C16:0) | CDP-1,2-dihexadecanoylglycerol + L-Serine => CMP + H+ + Phosphatidylserine (dihexadecanoyl, n-C16:0) | cytosol | 2.7.8.8 | WP_018248960.1 | -
Phosphatidylserine decarboxylase (n-C16:0) | H+ + Phosphatidylserine (dihexadecanoyl, n-C16:0) => CO2 + Phosphatidylethanolamine (dihexadecanoyl, n-C16:0) | cytosol | 4.1.1.65 | WP_018248961.1 | -
Acylphosphatase (C16:0) | H2O + Hexadecanoyl-phosphate (n-C16:0) => 2 H+ + Hexadecanoate (n-C16:0) + Phosphate | cytosol | - | WP_018247394.1 or WP_018249028.1 | -
Acyl-(acyl carrier protein):phosphate acyltransferase (C16:1) | H+ + Cis-hexadec-9-enoyl-[acyl-carrier protein] (n-C16:1) + Phosphate => Acyl carrier protein + Hexadecanoyl-phosphate (n-C16:1) | cytosol | - | WP_018249681.1 | -
Acyl-phosphate:glycerol-3-phosphate acyltransferase (C16:1) | Glycerol 3-phosphate + Hexadecanoyl-phosphate (n-C16:1) => 1-hexadec-9-enoyl-sn-glycerol 3-phosphate + H+ + Phosphate | cytosol | - | WP_018247549.1 | -
1-hexadec-7-enoyl-sn-glycerol 3-phosphate O-acyltransferase (n-C16:1) | 1-hexadec-9-enoyl-sn-glycerol 3-phosphate + Cis-hexadec-9-enoyl-[acyl-carrier protein] (n-C16:1) => Acyl carrier protein + 1,2-dihexadec-9-enoyl-sn-glycerol 3-phosphate | cytosol | 2.3.1.51 | WP_018248064.1 or WP_018249008.1 | -
CDP-diacylglycerol synthetase (n-C16:1) | CTP + H+ + 1,2-dihexadec-9-enoyl-sn-glycerol 3-phosphate => CDP-1,2-dihexadec-9-enoylglycerol + Diphosphate | cytosol | 2.7.7.41 | WP_018250161.1 | -
Phosphatidylglycerol synthase (n-C16:1) | CDP-1,2-dihexadec-9-enoylglycerol + Glycerol 3-phosphate => CMP + H+ + Phosphatidylglycerophosphate (dihexadec-9-enoyl, n-C16:1) | cytosol | 2.7.8.5 | WP_018247586.1 | -
Phosphatidylglycerol phosphate phosphatase (n-C16:1) | H2O + Phosphatidylglycerophosphate (dihexadec-9-enoyl, n-C16:1) => Phosphatidylglycerol (dihexadec-9-enoyl, n-C16:1) + Phosphate | cytosol | 3.1.3.27 | WP_018247585.1 | -
Phosphatidylserine syntase (n-C16:1) | CDP-1,2-dihexadec-9-enoylglycerol + L-Serine => CMP + H+ + Phosphatidylserine (dihexadec-9-enoyl, n-C16:1) | cytosol | 2.7.8.8 | WP_018248960.1 | -
Phosphatidylserine decarboxylase (n-C16:1) | H+ + Phosphatidylserine (dihexadec-9-enoyl, n-C16:1) => CO2 + Phosphatidylethanolamine (dihexadec-9enoyl, n-C16:1) | cytosol | 4.1.1.65 | WP_018248961.1 | -
Acylphosphatase (C16:1) | H2O + Hexadecanoyl-phosphate (n-C16:1) => 2 H+ + Hexadecenoate (n-C16:1) + Phosphate | cytosol | - | WP_018247394.1 or WP_018249028.1 | -
Acyl-(acyl carrier protein):phosphate acyltransferase (C18:0) | H+ + Octadecanoyl-ACP (n-C18:0ACP) + Phosphate => Acyl carrier protein + Octadecanoyl-phosphate (n-C18:0) | cytosol | - | WP_018249681.1 | -
Acyl-phosphate:glycerol-3-phosphate acyltransferase (C18:0) | Glycerol 3-phosphate + Octadecanoyl-phosphate (n-C18:0) => 1-octadecanoyl-sn-glycerol 3-phosphate + H+ + Phosphate | cytosol | - | WP_018247549.1 | -
1-octadecanoyl-sn-glycerol 3-phosphate O-acyltransferase (n-C18:0) | 1-octadecanoyl-sn-glycerol 3-phosphate + Octadecanoyl-ACP (n-C18:0ACP) => Acyl carrier protein + 1,2-dioctadecanoyl-sn-glycerol 3-phosphate | cytosol | 2.3.1.51 | WP_018248064.1 or WP_018249008.1 | -
CDP-diacylglycerol synthetase (n-C18:0) | CTP + H+ + 1,2-dioctadecanoyl-sn-glycerol 3-phosphate => CDP-1,2-dioctadecanoylglycerol + Diphosphate | cytosol | 2.7.7.41 | WP_018250161.1 | -
Phosphatidylglycerol synthase (n-C18:0) | CDP-1,2-dioctadecanoylglycerol + Glycerol 3-phosphate => CMP + H+ + Phosphatidylglycerophosphate (dioctadecanoyl, n-C18:0) | cytosol | 2.7.8.5 | WP_018247586.1 | -
Phosphatidylglycerol phosphate phosphatase (n-C18:0) | H2O + Phosphatidylglycerophosphate (dioctadecanoyl, n-C18:0) => Phosphatidylglycerol (dioctadecanoyl, n-C18:0) + Phosphate | cytosol | 3.1.3.27 | WP_018247585.1 | -
Phosphatidylserine syntase (n-C18:0) | CDP-1,2-dioctadecanoylglycerol + L-Serine => CMP + H+ + Phosphatidylserine (dioctadecanoyl, n-C18:0) | cytosol | 2.7.8.8 | WP_018248960.1 | -
Phosphatidylserine decarboxylase (n-C18:0) | H+ + Phosphatidylserine (dioctadecanoyl, n-C18:0) => CO2 + Phosphatidylethanolamine (dioctadecanoyl, n-C18:0) | cytosol | 4.1.1.65 | WP_018248961.1 | -
Acyl-(acyl carrier protein):phosphate acyltransferase (C18:1) | H+ + Cis-octadec-11-enoyl-[acyl-carrier protein] (n-C18:1) + Phosphate => Acyl carrier protein + Octadecanoyl-phosphate (n-C18:1) | cytosol | - | WP_018249681.1 | -
Acyl-phosphate:glycerol-3-phosphate acyltransferase (C18:1) | Glycerol 3-phosphate + Octadecanoyl-phosphate (n-C18:1) => 1-octadec-11-enoyl-sn-glycerol 3-phosphate + H+ + Phosphate | cytosol | - | WP_018247549.1 | -
1-octadec-7-enoyl-sn-glycerol 3-phosphate O-acyltransferase (n-C18:1) | 1-octadec-11-enoyl-sn-glycerol 3-phosphate + Cis-octadec-11-enoyl-[acyl-carrier protein] (n-C18:1) => Acyl carrier protein + 1,2-dioctadec-11-enoyl-sn-glycerol 3-phosphate | cytosol | 2.3.1.51 | WP_018248064.1 or WP_018249008.1 | -
CDP-diacylglycerol synthetase (n-C18:1) | CTP + H+ + 1,2-dioctadec-11-enoyl-sn-glycerol 3-phosphate => CDP-1,2-dioctadec-11-enoylglycerol + Diphosphate | cytosol | 2.7.7.41 | WP_018250161.1 | -
Phosphatidylglycerol synthase (n-C18:1) | CDP-1,2-dioctadec-11-enoylglycerol + Glycerol 3-phosphate => CMP + H+ + Phosphatidylglycerophosphate (dioctadec-11-enoyl, n-C18:1) | cytosol | 2.7.8.5 | WP_018247586.1 | -
Phosphatidylglycerol phosphate phosphatase (n-C18:1) | H2O + Phosphatidylglycerophosphate (dioctadec-11-enoyl, n-C18:1) => Phosphatidylglycerol (dioctadec-11-enoyl, n-C18:1) + Phosphate | cytosol | 3.1.3.27 | WP_018247585.1 | -
Phosphatidylserine syntase (n-C18:1) | CDP-1,2-dioctadec-11-enoylglycerol + L-Serine => CMP + H+ + Phosphatidylserine (dioctadec-11-enoyl, n-C18:1) | cytosol | 2.7.8.8 | WP_018248960.1 | -
Phosphatidylserine decarboxylase (n-C18:1) | H+ + Phosphatidylserine (dioctadec-11-enoyl, n-C18:1) => CO2 + Phosphatidylethanolamine (dioctadec-11-enoyl, n-C18:1) | cytosol | 4.1.1.65 | WP_018248961.1 | -
Acylphosphatase (C18:1) | H2O + Octadecanoyl-phosphate (n-C18:1) => 2 H+ + Octadecenoate (n-C18:1) + Phosphate | cytosol | - | WP_018247394.1 or WP_018249028.1 | -
Aldose reductase (acetol) | Acetol + H+ + NADH => (R)-Propane-1,2-diol + NAD+ | cytosol | - | WP_018248413.1 | -
Diacylglycerol kinase (n-C12:0) | 1,2-Diacyl-sn-glycerol (didodecanoyl, n-C12:0) + ATP => ADP + H+ + 1,2-didodecanoyl-sn-glycerol 3-phosphate | cytosol | - | WP_018247789.1 | -
Diacylglycerol kinase (n-C14:0) | 1,2-Diacyl-sn-glycerol (ditetradecanoyl, n-C14:0) + ATP => ADP + H+ + 1,2-ditetradecanoyl-sn-glycerol 3-phosphate | cytosol | - | WP_018247789.1 | -
Diacylglycerol kinase (n-C14:1) | 1,2-Diacyl-sn-glycerol (ditetradec-7-enoyl, n-C14:1) + ATP => ADP + H+ + 1,2-ditetradec-7-enoyl-sn-glycerol 3-phosphate | cytosol | - | - | -
Diacylglycerol kinase (n-C16:0) | 1,2-Diacyl-sn-glycerol (dihexadecanoyl, n-C16:0) + ATP => ADP + H+ + 1,2-dihexadecanoyl-sn-glycerol 3-phosphate | cytosol | 2.7.1.107 | WP_018247789.1 | -
Diacylglycerol kinase (n-C16:1) | 1,2-Diacyl-sn-glycerol (dihexadec-9-enoyl, n-C16:1) + ATP => ADP + H+ + 1,2-dihexadec-9-enoyl-sn-glycerol 3-phosphate | cytosol | - | WP_018247789.1 | -
Diacylglycerol kinase (n-C18:0) | 1,2-Diacyl-sn-glycerol (dioctadecanoyl, n-C18:0) + ATP => ADP + H+ + 1,2-dioctadecanoyl-sn-glycerol 3-phosphate | cytosol | - | WP_018247789.1 | -
Diacylglycerol kinase (n-C18:1) | 1,2-Diacyl-sn-glycerol (dioctadec-11-enoyl, n-C18:1) + ATP => ADP + H+ + 1,2-dioctadec-11-enoyl-sn-glycerol 3-phosphate | cytosol | - | WP_018247789.1 | -
Lysophospholipase L2 (2-acylglycerophosphoethanolamine, n-C12:0) | 2-Acyl-sn-glycero-3-phosphoethanolamine (n-C12:0) + H2O => Dodecanoate (n-C12:0) + Sn-Glycero-3-phosphoethanolamine + H+ | cytosol | - | - | -
Glycerophosphodiester phosphodiesterase (Glycerophosphoethanolamine) | Sn-Glycero-3-phosphoethanolamine + H2O => Ethanolamine + Glycerol 3-phosphate + H+ | cytosol | 3.1.4.46 | WP_018247293.1 or WP_018248394.1 | -
Glycerol-3-phosphate acyltransferase (C12:0) | Dodecanoyl-ACP (n-C12:0ACP) + Glycerol 3-phosphate => 1-dodecanoyl-sn-glycerol 3-phosphate + Acyl carrier protein | cytosol | 2.3.1.15 | WP_018249681.1 | -
Glycerol-3-phosphate acyltransferase (C14:0) | Glycerol 3-phosphate + Myristoyl-ACP (n-C14:0ACP) => 1-tetradecanoyl-sn-glycerol 3-phosphate + Acyl carrier protein | cytosol | 2.3.1.15 | WP_018249681.1 | -
Glycerol-3-phosphate acyltransferase (C16:0) | Glycerol 3-phosphate + Palmitoyl-ACP (n-C16:0ACP) => 1-hexadecanoyl-sn-glycerol 3-phosphate + Acyl carrier protein | cytosol | 2.3.1.15 | WP_018249681.1 | -
Glycerol-3-phosphate acyltransferase (C16:1) | Glycerol 3-phosphate + Cis-hexadec-9-enoyl-[acyl-carrier protein] (n-C16:1) => 1-hexadec-9-enoyl-sn-glycerol 3-phosphate + Acyl carrier protein | cytosol | 2.3.1.15 | WP_018249681.1 | -
Glycerol-3-phosphate acyltransferase (C18:0) | Glycerol 3-phosphate + Octadecanoyl-ACP (n-C18:0ACP) => 1-octadecanoyl-sn-glycerol 3-phosphate + Acyl carrier protein | cytosol | 2.3.1.15 | WP_018249681.1 | -
Glycerol-3-phosphate acyltransferase (C18:1) | Glycerol 3-phosphate + Cis-octadec-11-enoyl-[acyl-carrier protein] (n-C18:1) => 1-octadec-11-enoyl-sn-glycerol 3-phosphate + Acyl carrier protein | cytosol | 2.3.1.15 | WP_018249681.1 | -
Glycerol-3-phosphate dehydrogenase (NAD) | Glycerol 3-phosphate + NAD+ <=> Dihydroxyacetone phosphate + H+ + NADH | cytosol | 1.1.1.94 | WP_018247548.1 or WP_026189018.1 | -
Lysophospholipase L2 (2-acylglycerophosphoethanolamine, n-C14:0) | 2-Acyl-sn-glycero-3-phosphoethanolamine (n-C14:0) + H2O => Sn-Glycero-3-phosphoethanolamine + H+ + Tetradecanoate (n-C14:0) | cytosol | - | - | -
Lysophospholipase L2 (2-acylglycerophosphoethanolamine, n-C16:0) | 2-Acyl-sn-glycero-3-phosphoethanolamine (n-C16:0) + H2O => Sn-Glycero-3-phosphoethanolamine + H+ + Hexadecanoate (n-C16:0) | cytosol | 3.1.1.5 | WP_018249664.1 | -
Lysophospholipase L2 (2-acylglycerophosphoethanolamine, n-C18:0) | 2-Acyl-sn-glycero-3-phosphoethanolamine (n-C18:0) + H2O => Sn-Glycero-3-phosphoethanolamine + H+ + Octadecanoate (n-C18:0) | cytosol | 3.1.1.5 | WP_018249664.1 | -
Lysophospholipase L2 (2-acylglycerophosphoglycerol, n-C12:0) | 2-Acyl-sn-glycero-3-phosphoglycerol (n-C12:0) + H2O => Dodecanoate (n-C12:0) + Glycerophosphoglycerol + H+ | cytosol | - | - | -
Glycerophosphodiester phosphodiesterase (Glycerophosphoglycerol) | Glycerophosphoglycerol + H2O => Glycerol + Glycerol 3-phosphate + H+ | cytosol | 3.1.4.46 | WP_018247293.1 | -
Lysophospholipase L2 (2-acylglycerophosphoglycerol, n-C14:0) | 2-Acyl-sn-glycero-3-phosphoglycerol (n-C14:0) + H2O => Glycerophosphoglycerol + H+ + Tetradecanoate (n-C14:0) | cytosol | - | - | -
Lysophospholipase L2 (2-acylglycerophosphoglycerol, n-C14:1) | 2-Acyl-sn-glycero-3-phosphoglycerol (n-C14:1) + H2O => Glycerophosphoglycerol + H+ + Tetradecenoate (n-C14:1) | cytosol | - | - | -
2-acyl-glycerophospho-ethanolamine acyltransferase (n-C14:1) | 2-Acyl-sn-glycero-3-phosphoethanolamine (n-C14:1) + ATP + Tetradecenoate (n-C14:1) => AMP + Phosphatidylethanolamine (ditetradec-7-enoyl, n-C14:1) + Diphosphate | cytosol | - | - | -
Lysophospholipase L2 (2-acylglycerophosphoglycerol, n-C16:0) | 2-Acyl-sn-glycero-3-phosphoglycerol (n-C16:0) + H2O => Glycerophosphoglycerol + H+ + Hexadecanoate (n-C16:0) | cytosol | - | - | -
Lysophospholipase L2 (2-acylglycerophosphoglycerol, n-C16:1) | 2-Acyl-sn-glycero-3-phosphoglycerol (n-C16:1) + H2O => Glycerophosphoglycerol + H+ + Hexadecenoate (n-C16:1) | cytosol | - | - | -
Lysophospholipase L2 (2-acylglycerophosphoglycerol, n-C18:0) | 2-Acyl-sn-glycero-3-phosphoglycerol (n-C18:0) + H2O => Glycerophosphoglycerol + H+ + Octadecanoate (n-C18:0) | cytosol | - | - | -
Lysophospholipase L2 (2-acylglycerophosphoglycerol, n-C18:1) | 2-Acyl-sn-glycero-3-phosphoglycerol (n-C18:1) + H2O => Glycerophosphoglycerol + H+ + Octadecenoate (n-C18:1) | cytosol | - | - | -
Phosphatidylglycerol phosphate phosphatase (periplasm, n-C14:0) | H2O + Phosphatidylglycerophosphate (didodecanoyl, n-C12:0) => Phosphatidylglycerol (didodecanoyl, n-C12:0) + Phosphate | periplasm | 3.1.3.27 | WP_018247585.1 | -
Cardiolipin synthase (periplasmic, n-C12:0) | 2 Phosphatidylglycerol (didodecanoyl, n-C12:0) <=> Cardiolipin (tetradodecanoyl, n-C12:0) + Glycerol | periplasm | - | - | -
Cardiolipin hydrolase (periplasm, n-C12:0) | Cardiolipin (tetradodecanoyl, n-C12:0) + H2O => H+ + 1,2-didodecanoyl-sn-glycerol 3-phosphate + Phosphatidylglycerol (didodecanoyl, n-C12:0) | periplasm | - | - | -
Phosphatidate phosphatase (periplasmic, n-C12:0) | H2O + 1,2-didodecanoyl-sn-glycerol 3-phosphate => 1,2-Diacyl-sn-glycerol (didodecanoyl, n-C12:0) + Phosphate | periplasm | - | - | -
Phospholipase A1 (phosphatidylglycerol, n-C12:0) (periplasm) | H2O + Phosphatidylglycerol (didodecanoyl, n-C12:0) => 2-Acyl-sn-glycero-3-phosphoglycerol (n-C12:0) + Dodecanoate (n-C12:0) + H+ | periplasm | - | - | -
Cardiolipin synthase (periplasmic, n-C14:0) | 2 Phosphatidylglycerol (ditetradecanoyl, n-C14:0) <=> Cardiolipin (tetratetradecanoyl, n-C14:0) + Glycerol | periplasm | - | - | -
Cardiolipin hydrolase (periplasm, n-C14:0) | Cardiolipin (tetratetradecanoyl, n-C14:0) + H2O => H+ + 1,2-ditetradecanoyl-sn-glycerol 3-phosphate + Phosphatidylglycerol (ditetradecanoyl, n-C14:0) | periplasm | - | - | -
Phosphatidate phosphatase (periplasmic, n-C14:0) | H2O + 1,2-ditetradecanoyl-sn-glycerol 3-phosphate => 1,2-Diacyl-sn-glycerol (ditetradecanoyl, n-C14:0) + Phosphate | periplasm | - | - | -
Phospholipase A1 (phosphatidylglycerol, n-C14:0) (periplasm) | H2O + Phosphatidylglycerol (ditetradecanoyl, n-C14:0) => 2-Acyl-sn-glycero-3-phosphoglycerol (n-C14:0) + H+ + Tetradecanoate (n-C14:0) | periplasm | - | - | -
Cardiolipin synthase (periplasmic, n-C14:1) | 2 Phosphatidylglycerol (ditetradec-7-enoyl, n-C14:1) <=> Cardiolipin (tetratetradec-7-enoyl, n-C14:1) + Glycerol | periplasm | - | - | -
Cardiolipin hydrolase (periplasm, n-C14:1) | Cardiolipin (tetratetradec-7-enoyl, n-C14:1) + H2O => H+ + 1,2-ditetradec-7-enoyl-sn-glycerol 3-phosphate + Phosphatidylglycerol (ditetradec-7-enoyl, n-C14:1) | periplasm | - | - | -
Phosphatidate phosphatase (periplasmic, n-C14:1) | H2O + 1,2-ditetradec-7-enoyl-sn-glycerol 3-phosphate => 1,2-Diacyl-sn-glycerol (ditetradec-7-enoyl, n-C14:1) + Phosphate | periplasm | - | - | -
Phospholipase A1 (phosphatidylglycerol, n-C14:1) (periplasm) | H2O + Phosphatidylglycerol (ditetradec-7-enoyl, n-C14:1) => 2-Acyl-sn-glycero-3-phosphoglycerol (n-C14:1) + H+ + Tetradecenoate (n-C14:1) | periplasm | - | - | -
Cardiolipin synthase (periplasmic, n-C16:0) | 2 Phosphatidylglycerol (dihexadecanoyl, n-C16:0) <=> Cardiolipin (tetrahexadecanoyl, n-C16:0) + Glycerol | periplasm | - | - | -
Cardiolipin hydrolase (periplasm, n-C16:0) | Cardiolipin (tetrahexadecanoyl, n-C16:0) + H2O => H+ + 1,2-dihexadecanoyl-sn-glycerol 3-phosphate + Phosphatidylglycerol (dihexadecanoyl, n-C16:0) | periplasm | - | - | -
Phosphatidate phosphatase (periplasmic, n-C16:0) | H2O + 1,2-dihexadecanoyl-sn-glycerol 3-phosphate => 1,2-Diacyl-sn-glycerol (dihexadecanoyl, n-C16:0) + Phosphate | periplasm | 3.1.3.4 | - | -
Phospholipase A1 (phosphatidylglycerol, n-C16:0) (periplasm) | H2O + Phosphatidylglycerol (dihexadecanoyl, n-C16:0) => 2-Acyl-sn-glycero-3-phosphoglycerol (n-C16:0) + H+ + Hexadecanoate (n-C16:0) | periplasm | - | - | -
Cardiolipin synthase (periplasmic, n-C16:1) | 2 Phosphatidylglycerol (dihexadec-9-enoyl, n-C16:1) <=> Cardiolipin (tetrahexadec-9-enoyl, n-C16:1) + Glycerol | periplasm | - | - | -
Cardiolipin hydrolase (periplasm, n-C16:1) | Cardiolipin (tetrahexadec-9-enoyl, n-C16:1) + H2O => H+ + 1,2-dihexadec-9-enoyl-sn-glycerol 3-phosphate + Phosphatidylglycerol (dihexadec-9-enoyl, n-C16:1) | periplasm | - | - | -
Phosphatidate phosphatase (periplasmic, n-C16:1) | H2O + 1,2-dihexadec-9-enoyl-sn-glycerol 3-phosphate => 1,2-Diacyl-sn-glycerol (dihexadec-9-enoyl, n-C16:1) + Phosphate | periplasm | - | - | -
Phospholipase A1 (phosphatidylglycerol, n-C16:1) (periplasm) | H2O + Phosphatidylglycerol (dihexadec-9-enoyl, n-C16:1) => 2-Acyl-sn-glycero-3-phosphoglycerol (n-C16:1) + H+ + Hexadecenoate (n-C16:1) | periplasm | - | - | -
Cardiolipin synthase (periplasmic, n-C18:0) | 2 Phosphatidylglycerol (dioctadecanoyl, n-C18:0) <=> Cardiolipin (tetraoctadecanoyl, n-C18:0) + Glycerol | periplasm | - | - | -
Cardiolipin hydrolase (periplasm, n-C18:0) | Cardiolipin (tetraoctadecanoyl, n-C18:0) + H2O => H+ + 1,2-dioctadecanoyl-sn-glycerol 3-phosphate + Phosphatidylglycerol (dioctadecanoyl, n-C18:0) | periplasm | - | - | -
Phosphatidate phosphatase (periplasmic, n-C18:0) | H2O + 1,2-dioctadecanoyl-sn-glycerol 3-phosphate => 1,2-Diacyl-sn-glycerol (dioctadecanoyl, n-C18:0) + Phosphate | periplasm | - | - | -
Phospholipase A1 (phosphatidylglycerol, n-C18:0) (periplasm) | H2O + Phosphatidylglycerol (dioctadecanoyl, n-C18:0) => 2-Acyl-sn-glycero-3-phosphoglycerol (n-C18:0) + H+ + Octadecanoate (n-C18:0) | periplasm | - | - | -
Cardiolipin synthase (periplasmic, n-C18:1) | 2 Phosphatidylglycerol (dioctadec-11-enoyl, n-C18:1) <=> Cardiolipin (tetraoctadec-11-enoyl, n-C18:1) + Glycerol | periplasm | - | - | -
Cardiolipin hydrolase (periplasm, n-C18:1) | Cardiolipin (tetraoctadec-11-enoyl, n-C18:1) + H2O => H+ + 1,2-dioctadec-11-enoyl-sn-glycerol 3-phosphate + Phosphatidylglycerol (dioctadec-11-enoyl, n-C18:1) | periplasm | - | - | -
Phosphatidate phosphatase (periplasmic, n-C18:1) | H2O + 1,2-dioctadec-11-enoyl-sn-glycerol 3-phosphate => 1,2-Diacyl-sn-glycerol (dioctadec-11-enoyl, n-C18:1) + Phosphate | periplasm | - | - | -
Phospholipase A1 (phosphatidylglycerol, n-C18:1) (periplasm) | H2O + Phosphatidylglycerol (dioctadec-11-enoyl, n-C18:1) => 2-Acyl-sn-glycero-3-phosphoglycerol (n-C18:1) + H+ + Octadecenoate (n-C18:1) | periplasm | - | - | -
Phosphatidylglycerol phosphate phosphatase (periplasm, n-C14:0) | H2O + Phosphatidylglycerophosphate (ditetradecanoyl, n-C14:0) => Phosphatidylglycerol (ditetradecanoyl, n-C14:0) + Phosphate | periplasm | - | WP_018247585.1 | -
Phosphatidylglycerol phosphate phosphatase (periplasm, n-C14:1) | H2O + Phosphatidylglycerophosphate (ditetradec-7-enoyl, n-C14:1) => Phosphatidylglycerol (ditetradec-7-enoyl, n-C14:1) + Phosphate | periplasm | - | WP_018247585.1 | -
Phosphatidylglycerol phosphate phosphatase (periplasm, n-C16:0) | H2O + Phosphatidylglycerophosphate (dihexadecanoyl, n-C16:0) => Phosphatidylglycerol (dihexadecanoyl, n-C16:0) + Phosphate | periplasm | 3.1.3.27 | WP_018247585.1 | -
Phosphatidylglycerol phosphate phosphatase (periplasm, n-C16:1) | H2O + Phosphatidylglycerophosphate (dihexadec-9-enoyl, n-C16:1) => Phosphatidylglycerol (dihexadec-9-enoyl, n-C16:1) + Phosphate | periplasm | 3.1.3.27 | WP_018247585.1 | -
Phosphatidylglycerol phosphate phosphatase (periplasm, n-C18:0) | H2O + Phosphatidylglycerophosphate (dioctadecanoyl, n-C18:0) => Phosphatidylglycerol (dioctadecanoyl, n-C18:0) + Phosphate | periplasm | 3.1.3.27 | WP_018247585.1 | -
Phosphatidylglycerol phosphate phosphatase (periplasm, n-C18:1) | H2O + Phosphatidylglycerophosphate (dioctadec-11-enoyl, n-C18:1) => Phosphatidylglycerol (dioctadec-11-enoyl, n-C18:1) + Phosphate | periplasm | 3.1.3.27 | WP_018247585.1 | -
Phospholipase A1 (phosphatidylethanolamine, n-C12:0) (periplasm) | H2O + Phosphatidylethanolamine (didodecanoyl, n-C12:0) => 2-Acyl-sn-glycero-3-phosphoethanolamine (n-C12:0) + Dodecanoate (n-C12:0) + H+ | periplasm | - | - | -
Phospholipase A1 (phosphatidylethanolamine, n-C14:0) (periplasm) | H2O + Phosphatidylethanolamine (ditetradecanoyl, n-C14:0) => 2-Acyl-sn-glycero-3-phosphoethanolamine (n-C14:0) + H+ + Tetradecanoate (n-C14:0) | periplasm | - | - | -
Phospholipase A1 (phosphatidylethanolamine, n-C14:1) (periplasm) | H2O + Phosphatidylethanolamine (ditetradec-7-enoyl, n-C14:1) => 2-Acyl-sn-glycero-3-phosphoethanolamine (n-C14:1) + H+ + Tetradecenoate (n-C14:1) | periplasm | - | - | -
Phospholipase A1 (phosphatidylethanolamine, n-C16:0) (periplasm) | H2O + Phosphatidylethanolamine (dihexadecanoyl, n-C16:0) => 2-Acyl-sn-glycero-3-phosphoethanolamine (n-C16:0) + H+ + Hexadecanoate (n-C16:0) | periplasm | 3.1.1.32 | - | -
Phospholipase A1 (phosphatidylethanolamine, n-C18:0) (periplasm) | H2O + Phosphatidylethanolamine (dioctadecanoyl, n-C18:0) => 2-Acyl-sn-glycero-3-phosphoethanolamine (n-C18:0) + H+ + Octadecanoate (n-C18:0) | periplasm | 3.1.1.32 | - | -